Pathway: Degradation of flavonoids - Nocardiopsis changdeensis
KEGG pathway ncg00946
Organism: Nocardiopsis changdeensis (Prokaryotes > Bacteria > Actinomycetota > Nocardiopsis)
The steps and any description are KEGG's general ones. This genome's genes are matched to them by orthology.
Only part of this genome's gene assignments is listed here.
Class: Metabolism > Biosynthesis of other secondary metabolites

[Reactions]
- Daidzin => Daidzein. Daidzin + H2O <=> Daidzein + beta-D-Glucose (R13051, EC 3.2.1.21). Catalysed by beta-glucosidase: KGD84_02425, KGD84_07255, KGD84_17095, KGD84_27080; beta-glucosidase: KGD84_09060, KGD84_12545, KGD84_23385.
- Genistin => Genistein. Genistin + H2O <=> Genistein + beta-D-Glucose (R13052, EC 3.2.1.21). Catalysed by beta-glucosidase: KGD84_02425, KGD84_07255, KGD84_17095, KGD84_27080; beta-glucosidase: KGD84_09060, KGD84_12545, KGD84_23385.
- Isoquercitrin => Quercetin. Isoquercitrin + H2O <=> Quercetin + beta-D-Glucose (R13065, EC 3.2.1.21). Catalysed by beta-glucosidase: KGD84_02425, KGD84_07255, KGD84_17095, KGD84_27080; beta-glucosidase: KGD84_09060, KGD84_12545, KGD84_23385.
- Naringenin 7-O-beta-D-glucoside => Naringenin. Naringenin 7-O-beta-D-glucoside + H2O <=> Naringenin + beta-D-Glucose (R13081, EC 3.2.1.21). Catalysed by beta-glucosidase: KGD84_02425, KGD84_07255, KGD84_17095, KGD84_27080; beta-glucosidase: KGD84_09060, KGD84_12545, KGD84_23385.
